Wnt signaling pathway - Cololabis saira (Pacific saury)
KEGG pathway csai04310
Organism: Cololabis saira (Pacific saury) (Eukaryotes > Animals > Fishes > other Teleostei)
Projected from a reference pathway through KEGG orthologs, so not all of it need apply to this organism.
Class: Environmental Information Processing > Signal transduction

Wnt proteins are secreted morphogens that are required for basic developmental processes, such as cell-fate specification, progenitor-cell proliferation and the control of asymmetric cell division, in many different species and organs. There are at least three different Wnt pathways: the canonical pathway, the planar cell polarity (PCP) pathway and the Wnt/Ca2+ pathway. In the canonical Wnt pathway, the major effect of Wnt ligand binding to its receptor is the stabilization of cytoplasmic beta-catenin through inhibition of the bea-catenin degradation complex. Beta-catenin is then free to enter the nucleus and activate Wnt-regulated genes through its interaction with TCF (T-cell factor) family transcription factors and concomitant recruitment of coactivators. Planar cell polarity (PCP) signaling leads to the activation of the small GTPases RHOA (RAS homologue gene-family member A) and RAC1, which activate the stress kinase JNK (Jun N-terminal kinase) and ROCK (RHO-associated coiled-coil-containing protein kinase 1) and leads to remodelling of the cytoskeleton and changes in cell adhesion and motility. WNT-Ca2+ signalling is mediated through G proteins and phospholipases and leads to transient increases in cytoplasmic free calcium that subsequently activate the kinase PKC (protein kinase C) and CAMKII (calcium calmodulin mediated kinase II) and the phosphatase calcineurin.

Interactions and regulation (reference wiring, genes placed by orthology)
* rspo1 group (rspo1, rspo2, rspo3, 133418499 [RSPO3]) is linked to lgr4/lgr6 (relation type not given).
* rspo1 group inhibits 133459825 [RNF43] and znrf3.
* znrf3 inhibits fzd2 group (fzd2, fzd3a, fzd4, fzd9b, fzd10, 133463628 [FZD3], 133452478 [FZD5_8], 133425301 [FZD6], 133425147 [FZD1_7], 133446066 [FZD1_7]).
* fzd2 group acts indirectly on 133456856 [DVL].
* 133456856 [DVL] inhibits gsk3ba.
* 133456856 [DVL] binds csnk2a2b group (csnk2a2b, csnk2b, 133429176 [CSNK2A], 133458675 [CSNK2A], 133429432 [CSNK2B]).
* gsk3ba binds gbp.
* gsk3ba inhibits ctnnb1/133461572 [CTNNB1] by phosphorylation.
* gbp binds 133456856 [DVL].
* ctnnb1/133461572 [CTNNB1] activates tcf7 group (tcf7, tcf7l1b, tcf7l2, lef1).
* tcf7 group induces expression of myca/133452370 [MYC], jun group (jun, 133451783 [JUN], 133452308 [JUN], 133453062 [JUN]), ccnd1 group (ccnd1, ccndx, ccnd2a, ccnd3, 133424308 [CCND2], 133424530 [CCND2]) and ppardb.
* 133459825 [RNF43] inhibits fzd2 group.
* dand5 inhibits wnt3 group (wnt3, wnt3a, wnt4b, wnt4, wnt5b, wnt5a, wnt6b, wnt7ba, wnt7bb, wnt7ab, wnt9b, wnt9a, wnt10a, wnt10b, wnt11, wnt16, wnt1).
* wnt3 group activates fzd2 group and lrp6/lrp5.
* lrp6/lrp5 binds fzd2 group.
* notum1a/notum1b/notum2 inhibits wnt3 group.
* serpinf1 inhibits lrp6/lrp5.
* sfrp1a group (sfrp1a, sfrp2l, sfrp2, frzb, sfrp5) inhibits wnt3 group and fzd2 group.
* cxxc4/133420649 [IDAX] inhibits 133456856 [DVL].
* prkacaa group (prkacaa, prkacbb, prkacba, 133443811 [PKA]) binds psen1.
* prkacaa group inhibits gsk3ba.
* prkacaa group phosphorylates ctnnb1/133461572 [CTNNB1].
* psen1 activates ctnnb1/133461572 [CTNNB1].
* csnk1a1 binds axin1 group (axin1, axin2, 133442184 [AXIN1], 133446717 [AXIN2]) and ctnnb1/133461572 [CTNNB1].
* axin1 group binds csnk1e/133421402 [CSNK1E], 133456856 [DVL], gsk3ba, apc/apc2 and ctnnb1/133461572 [CTNNB1].
* apc/apc2 binds ctnnb1/133461572 [CTNNB1] and 133456856 [DVL].
* map3k7 phosphorylates nlk1/nlk2.
* nlk1/nlk2 inhibits tcf7 group by phosphorylation.
* sirt1 inhibits ctnnb1/133461572 [CTNNB1].
* chd8 inhibits ctnnb1/133461572 [CTNNB1].
* ruvbl1 binds tcf7 group and ctnnb1/133461572 [CTNNB1].
* ep300a group (ep300a, crebbpb, ep300b, crebbpa) binds tcf7 group.
* 133463586 [DKK1_2_4] inhibits lrp6/lrp5.
* sost inhibits lrp6/lrp5.
* bambia activates lrp6/lrp5 and fzd2 group by binding.
* bambia activates 133456856 [DVL].
* apcdd1l/133452451 [APCDD1] inhibits wnt3 group and lrp6/lrp5.
* nkd1/nkd2b activates 133456856 [DVL].
* nkd1/nkd2b inhibits 133456856 [DVL].
* 133456856 [DVL] acts indirectly on rac2 group (rac2, rac3b, 133419427 [RAC1], 133422479 [RAC1]).
* 133456856 [DVL] binds vangl2 and prickle1b group (prickle1b, prickle1a, prickle2b, prickle3, 133457051 [PRICKLE]).
* prickle1b group binds vangl2.
* rac2 group activates mapk8b group (mapk8b, mapk9, mapk10, mapk8a).
* senp2 inhibits 133456856 [DVL].
* tp53 acts indirectly on siah1.
* siah1 binds cacybp and ctnnb1/133461572 [CTNNB1].
* cacybp binds skp1.
* apc/apc2 binds skp1.
* fbxw11a ubiquitinates ctnnb1/133461572 [CTNNB1].
* fbxw11a binds skp1.
* skp1 binds 133423126 [CUL1].
* 133423126 [CUL1] binds rbx1.
* ctnnbip1 inhibits ctnnb1/133461572 [CTNNB1].
* sox17 inhibits tcf7 group.
* ctbp1 group (ctbp1, ctbp2a, 133419747 [CTBP], 133446790 [CTBP]) inhibits tcf7 group.
* tle3a group (tle3a, tle2a, tle2b, tle3b, 133450566 [GRO], 133451144 [GRO]) inhibits tcf7 group.
* ctnnd2a/ctnnd2b inhibits tcf7 group.
* rhoab group (rhoab, 133448371 [RHOA], 133448529 [RHOA], 133456909 [RHOA], 133457136 [RHOA], 133457154 [RHOA]) acts indirectly on mapk8b group.
* rhoab group dissociates from daam2/133464662 [DAAM].
* rhoab group activates 133418616 [ROCK2]/133461915 [ROCK2]/133462074 [ROCK2].
* daam2/133464662 [DAAM] binds 133456856 [DVL].
* wnt11 activates fzd2 group.
* fzd2 group binds gpc4, ror1/ror2 and ryk.
* invs binds 133456856 [DVL].
* wnt5b/wnt5a activates fzd2 group.
* fzd2 group acts indirectly on plcb3 group (plcb3, plcb2, plcb1, plcb1l, 133418720 [PLCB]).
* plcb3 group is linked to camk2d2 group (camk2d2, camk2b1, camk2b2, camk2a, camk2g2, 133419583 [CAMK2], 133420253 [CAMK2]), ppp3cb group (ppp3cb, ppp3cca, ppp3ccb, ppp3ca, ppp3r1b, 133420633 [PPP3C], 133463362 [PPP3R]) and prkcab group (prkcab, prkcaa, prkcg, 133422491 [PRKCB], 133441753 [PRKCB]) via Calcium cation.
* ppp3cb group dephosphorylates nfatc1 group (nfatc1, nfatc2a, nfatc3a, nfatc4, 133425592 [NFATC1], 133448366 [NFATC2], 133444438 [NFATC3]).

Genes
* wnt3 (133418798): wingless-type MMTV integration site family, member 3 [K00312]
* wnt3a (133452813): wingless-type MMTV integration site family, member 3 [K00312]
* wnt4b (133441056): wingless-type MMTV integration site family, member 4 [K00408]
* wnt4 (133449059): wingless-type MMTV integration site family, member 4 [K00408]
* wnt5b (133424506): wingless-type MMTV integration site family, member 5 [K00444]
* wnt5a (133457124): wingless-type MMTV integration site family, member 5 [K00444]
* wnt6b (133446144): wingless-type MMTV integration site family, member 6 [K00445]
* wnt7ba (133423823): wingless-type MMTV integration site family, member 7 [K00572]
* wnt7bb (133443835): wingless-type MMTV integration site family, member 7 [K00572]
* wnt7ab (133457025): wingless-type MMTV integration site family, member 7 [K00572]
* wnt9b (133421812): wingless-type MMTV integration site family, member 9 [K01064]
* wnt9a (133452800): wingless-type MMTV integration site family, member 9 [K01064]
* wnt10a (133446142): wingless-type MMTV integration site family, member 10 [K01357]
* wnt10b (133456483): wingless-type MMTV integration site family, member 10 [K01357]
* wnt11 (133459862): wingless-type MMTV integration site family, member 11 [K01384]
* wnt16 (133423955): wingless-type MMTV integration site family, member 16 [K01558]
* dand5 (133449973): cerberus 1 [K01645]
* apc (133455511): adenomatosis polyposis coli protein [K02085]
* apc2 (133458684): adenomatosis polyposis coli protein [K02085]
* ctnnb1 (133426240): catenin beta 1 [K02105]
* 133461572: catenin beta 1 [K02105]
* axin1 (133422686): axin 1 [K02157]
* 133442184: axin 1 [K02157]
* 133463586: dickkopf-related protein 1-like [K02165]
* sfrp1a (133451454): secreted frizzled-related protein 1 [K02166]
* sfrp2l (133441677): secreted frizzled-related protein 2 [K02176]
* sfrp2 (133451770): secreted frizzled-related protein 2 [K02176]
* sfrp5 (133463264): secreted frizzled-related protein 5 [K02222]
* fzd2 (133421666): frizzled 2 [K02235]
* 133463628: frizzled 3 [K02329]
* fzd3a (133464535): frizzled 3 [K02329]
* 133456856: segment polarity protein dishevelled homolog DVL-1-like isoform X1 [K02353]
* fzd4 (133441687): frizzled 4 [K02354]
* 133452478: frizzled-8-like [K02375]
* 133425301: frizzled 6 [K02376]
* 133425147: frizzled-7-like [K02432]
* 133446066: frizzled-7-A-like [K02432]
* tcf7 (133460035): transcription factor 7 [K02620]
* prkcab (133421516): protein kinase C alpha type isoform X1 [K02677; EC 2.7.11.13]
* prkcaa (133444442): protein kinase C, alpha, a [K02677; EC 2.7.11.13]
* fzd9b (133441656): frizzled 9/10 [K02842]
* fzd10 (133451576): frizzled 9/10 [K02842]
* lrp6 (133424427): low density lipoprotein receptor-related protein 5/6 [K03068]
* lrp5 (133444083): low density lipoprotein receptor-related protein 5/6 [K03068]
* gsk3ba (133445864): glycogen synthase kinase-3 beta isoform X1 [K03083; EC 2.7.11.26]
* skp1 (133459278): S-phase kinase-associated protein 1 [K03094]
* gbp (133441206): frequently rearranged in advanced T-cell lymphomas 2 [K03096]
* 133429176: casein kinase II subunit alpha [K03097; EC 2.7.11.1]
* csnk2a2b (133444642): casein kinase II subunit alpha' isoform X1 [K03097; EC 2.7.11.1]
* 133458675: casein kinase II subunit alpha'-like isoform X1 [K03097; EC 2.7.11.1]
* 133429432: casein kinase II subunit beta [K03115]
* csnk2b (133461322): casein kinase II subunit beta [K03115]
* wnt1 (133456485): wingless-type MMTV integration site family, member 1 [K03209]
* nkd1 (133421492): naked cuticle [K03213]
* nkd2b (133430293): naked cuticle [K03213]
* 133420649: Dvl-binding protein IDAX [K03344]
* cxxc4 (133451457): Dvl-binding protein IDAX [K03344]
* senp2 (133462487): sentrin-specific protease 2 [K03345; EC 3.4.22.68]
* 133423126: cullin 1 [K03347]
* fbxw11a (133446981): F-box and WD-40 domain protein 1/11 [K03362]
* rbx1 (133421806): E3 ubiquitin-protein ligase RBX1 [K03868; EC 2.3.2.32]
* lgr4 (133461325): leucine-rich repeat-containing G protein-coupled receptor 4 [K04309]
* prkacaa (133422677): protein kinase, cAMP-dependent, catalytic, alpha, genome duplicate a isoform X1 [K04345; EC 2.7.11.11]
* 133443811: cAMP-dependent protein kinase catalytic subunit alpha [K04345; EC 2.7.11.11]
* prkacbb (133452802): protein kinase, cAMP-dependent, catalytic, beta b isoform X1 [K04345; EC 2.7.11.11]
* prkacba (133458484): protein kinase, cAMP-dependent, catalytic, beta a isoform X1 [K04345; EC 2.7.11.11]
* 133420633: protein phosphatase 3 catalytic subunit alpha isoform X1 [K04348; EC 3.1.3.16]
* ppp3cb (133447243): serine/threonine-protein phosphatase 2B catalytic subunit beta isoform isoform X1 [K04348; EC 3.1.3.16]
* ppp3cca (133451452): protein phosphatase 3, catalytic subunit, gamma isozyme, a isoform X1 [K04348; EC 3.1.3.16]
* ppp3ccb (133455491): protein phosphatase 3, catalytic subunit, gamma isozyme, b isoform X1 [K04348; EC 3.1.3.16]
* ppp3ca (133459656): serine/threonine-protein phosphatase 2B catalytic subunit alpha isoform isoform X1 [K04348; EC 3.1.3.16]
* myca (133422973): Myc proto-oncogene protein [K04377]
* 133452370: Myc proto-oncogene protein [K04377]
* axin2 (133422696): axin 2 [K04385]
* 133446717: axin 2 [K04385]
* 133419427: ras-related C3 botulinum toxin substrate 1 [K04392]
* 133422479: ras-related C3 botulinum toxin substrate 1-like [K04392]
* map3k7 (133418642): mitogen-activated protein kinase kinase kinase 7 isoform X1 [K04427; EC 2.7.11.25]
* mapk8b (133419376): mitogen-activated protein kinase 8 isoform X1 [K04440; EC 2.7.11.24]
* mapk9 (133446927): mitogen-activated protein kinase 9 [K04440; EC 2.7.11.24]
* mapk10 (133454946): mitogen-activated protein kinase 10 isoform X1 [K04440; EC 2.7.11.24]
* mapk8a (133463188): mitogen-activated protein kinase 8 isoform X1 [K04440; EC 2.7.11.24]
* 133425592: nuclear factor of activated T-cells, cytoplasmic 1-like [K04446]
* nfatc1 (133460618): nuclear factor of activated T-cells, cytoplasmic 1 [K04446]
* 133451783: transcription factor AP-1 [K04448]
* 133452308: transcription factor AP-1 [K04448]
* 133453062: transcription factor AP-1 [K04448]
* jun (133458200): transcription factor AP-1 [K04448]
* tp53 (133420070): cellular tumor antigen p53 [K04451]
* nlk1 (133422551): nemo-like kinase, type 1 [K04468; EC 2.7.11.24]
* nlk2 (133441455): serine/threonine-protein kinase NLK [K04468; EC 2.7.11.24]
* tcf7l1b (133450325): transcription factor 7-like 1 [K04490]
* tcf7l2 (133418942): transcription factor 7-like 2 [K04491]
* lef1 (133440140): lymphoid enhancer-binding factor 1 [K04492]
* ctnnbip1 (133457285): beta-catenin-interacting protein 1 (inhibitor of beta-catenin and Tcf-4) [K04493]
* chd8 (133452978): chromodomain helicase DNA binding protein 8 [K04494; EC 5.6.2.-]
* sox17 (133422986): transcription factor SOX17 (SOX group F) [K04495]
* 133419747: C-terminal binding protein [K04496; EC 1.1.1.428]
* 133446790: C-terminal binding protein [K04496; EC 1.1.1.428]
* ctbp1 (133446916): C-terminal binding protein [K04496; EC 1.1.1.428]
* ctbp2a (133463219): C-terminal binding protein [K04496; EC 1.1.1.428]
* tle3a (133444186): groucho [K04497]
* 133450566: groucho [K04497]
* 133451144: groucho [K04497]
* tle2a (133458365): groucho [K04497]
* tle2b (133458366): groucho [K04497]
* tle3b (133459613): groucho [K04497]
* ep300a (133419500): E1A/CREB-binding protein [K04498; EC 2.3.1.48]
* crebbpb (133421616): E1A/CREB-binding protein [K04498; EC 2.3.1.48]
* ep300b (133422058): E1A/CREB-binding protein [K04498; EC 2.3.1.48]
* crebbpa (133443976): E1A/CREB-binding protein [K04498; EC 2.3.1.48]
* ruvbl1 (133449459): RuvB-like protein 1 [K04499; EC 5.6.2.4]
* ccnd1 (133457669): G1/S-specific cyclin-D1 [K04503]
* ppardb (133457234): peroxisome proliferator-activated receptor delta [K04504]
* psen1 (133461974): presenilin-1 isoform X1 [K04505; EC 3.4.23.-]
* siah1 (133444503): E3 ubiquitin-protein ligase Siah1 isoform X1 [K04506; EC 2.3.2.27]
* cacybp (133451954): calcyclin binding protein [K04507]
* vangl2 (133420315): vang-like protein 2 [K04510]
* prickle1b (133423976): prickle [K04511]
* prickle1a (133443807): prickle [K04511]
* prickle2b (133448892): prickle [K04511]
* prickle3 (133456709): prickle [K04511]
* 133457051: prickle [K04511]
* daam2 (133462027): disheveled-associated activator of morphogenesis 2 isoform X1 [K04512]
* 133464662: disheveled-associated activator of morphogenesis 1-like isoform X1 [K04512]
* 133448371: rho-related GTP-binding protein RhoA-D-like isoform X1 [K04513]
* 133448529: rho-related GTP-binding protein RhoA-B [K04513]
* 133456909: rho-related GTP-binding protein RhoA-C [K04513]
* 133457136: transforming protein RhoA-like [K04513]
* 133457154: rho-related GTP-binding protein RhoA-D isoform X1 [K04513]
* rhoab (133457430): rho-related GTP-binding protein RhoA-B [K04513]
* 133419583: calcium/calmodulin-dependent protein kinase type II subunit gamma isoform X1 [K04515; EC 2.7.11.17]
* 133420253: calcium/calmodulin-dependent protein kinase type II delta 1 chain isoform X1 [K04515; EC 2.7.11.17]
* camk2d2 (133422178): calcium/calmodulin-dependent protein kinase type II delta 2 chain isoform X1 [K04515; EC 2.7.11.17]
* camk2b1 (133451492): calcium/calmodulin-dependent protein kinase (CaM kinase) II beta 1 isoform X1 [K04515; EC 2.7.11.17]
* camk2b2 (133455135): calcium/calmodulin-dependent protein kinase type II subunit beta isoform X1 [K04515; EC 2.7.11.17]
* camk2a (133460009): calcium/calmodulin-dependent protein kinase type II subunit alpha isoform X1 [K04515; EC 2.7.11.17]
* camk2g2 (133463234): calcium/calmodulin-dependent protein kinase type II subunit gamma isoform X1 [K04515; EC 2.7.11.17]
* celsr1a (133424600): cadherin EGF LAG seven-pass G-type receptor 1 isoform X1 [K04600]
* celsr2 (133448491): cadherin EGF LAG seven-pass G-type receptor 2 isoform X1 [K04601]
* celsr3 (133457438): cadherin EGF LAG seven-pass G-type receptor 3 isoform X1 [K04602]
* ror1 (133458615): inactive tyrosine-protein kinase transmembrane receptor ROR1 isoform X1 [K05122; EC 2.7.10.1]
* ror2 (133455476): tyrosine-protein kinase transmembrane receptor ROR2 isoform X1 [K05123; EC 2.7.10.1]
* ryk (133458063): tyrosine-protein kinase RYK isoform X1 [K05128; EC 2.7.10.1]
* 133418720: LOW QUALITY PROTEIN: 1-phosphatidylinositol 4,5-bisphosphate phosphodiesterase beta-4-like [K05858; EC 3.1.4.11]
* plcb3 (133420813): 1-phosphatidylinositol 4,5-bisphosphate phosphodiesterase beta-3 [K05858; EC 3.1.4.11]
* plcb2 (133462872): 1-phosphatidylinositol 4,5-bisphosphate phosphodiesterase beta-2 [K05858; EC 3.1.4.11]
* plcb1 (133463587): 1-phosphatidylinositol 4,5-bisphosphate phosphodiesterase beta-1 [K05858; EC 3.1.4.11]
* plcb1l (133464380): 1-phosphatidylinositol 4,5-bisphosphate phosphodiesterase beta-1 [K05858; EC 3.1.4.11]
* ppp3r1b (133453099): calcineurin subunit B type 1b [K06268]
* 133463362: calcineurin subunit B type 1 [K06268]
* rac2 (133442717): Ras-related C3 botulinum toxin substrate 2 [K07860]
* rac3b (133419696): Ras-related C3 botulinum toxin substrate 3 [K07861]
* gpc4 (133447241): glypican 4 [K08110]
* lgr6 (133457150): leucine-rich repeat-containing G protein-coupled receptor 6 [K08399]
* csnk1a1 (133447325): casein kinase I isoform X1 [K08957; EC 2.7.11.1]
* csnk1e (133419678): casein kinase I isoform X1 [K08960; EC 2.7.11.1]
* 133421402: casein kinase I isoform X1 [K08960; EC 2.7.11.1]
* ccndx (133422574): G1/S-specific cyclin-D2 [K10151]
* 133424308: G1/S-specific cyclin-D2 [K10151]
* 133424530: G1/S-specific cyclin-D2 [K10151]
* ccnd2a (133443949): G1/S-specific cyclin-D2 [K10151]
* ccnd3 (133449140): G1/S-specific cyclin-D3 [K10152]
* bambia (133423444): BMP and activin membrane-bound inhibitor [K10162]
* sirt1 (133463614): NAD-dependent protein deacetylase sirtuin 1 [K11411; EC 2.3.1.286]
* 133459825: E3 ubiquitin-protein ligase RNF43 [K15694; EC 2.3.2.27]
* znrf3 (133451488): E3 ubiquitin-protein ligase ZNRF3 [K16273; EC 2.3.2.27]
* sost (133419482): sclerostin [K16834]
* 133448366: nuclear factor of activated T-cells, cytoplasmic 2 [K17332]
* nfatc2a (133456237): nuclear factor of activated T-cells, cytoplasmic 2 isoform X1 [K17332]
* 133444438: nuclear factor of activated T-cells, cytoplasmic 3-like [K17333]
* nfatc3a (133463456): nuclear factor of activated T-cells, cytoplasmic 3 isoform X1 [K17333]
* nfatc4 (133452538): nuclear factor of activated T-cells, cytoplasmic 4 [K17334]
* 133418616: rho-associated protein kinase 2-like isoform X1 [K17388; EC 2.7.11.39]
* 133461915: rho-associated protein kinase 2-like [K17388; EC 2.7.11.39]
* 133462074: LOW QUALITY PROTEIN: rho-associated protein kinase 2-like [K17388; EC 2.7.11.39]
* rspo1 (133441090): R-spondin 1 [K19471]
* serpinf1 (133459979): pigment epithelium-derived factor [K19614]
* invs (133441001): inversin [K19626]
* 133422491: protein kinase C beta type-like isoform X1 [K19662; EC 2.7.11.13]
* 133441753: protein kinase C beta type isoform X1 [K19662; EC 2.7.11.13]
* prkcg (133433875): protein kinase C alpha type [K19663; EC 2.7.11.13]
* notum1a (133421695): O-palmitoleoyl-L-serine hydrolase [K19882; EC 3.1.1.98]
* notum1b (133444647): O-palmitoleoyl-L-serine hydrolase [K19882; EC 3.1.1.98]
* notum2 (133452990): O-palmitoleoyl-L-serine hydrolase [K19882; EC 3.1.1.98]
* ankrd6b (133418688): ankyrin repeat domain-containing protein 6 [K21435]
* ccn4a (133461571): CCN family member 4 [K22471]
* rspo2 (133425608): R-spondin 2 [K23097]
* 133418499: R-spondin 3 [K23098]
* rspo3 (133440918): R-spondin 3 [K23098]
* cby1 (133419227): protein chibby 1 [K23402]
* ctnnd2a (133423211): catenin delta-2 [K23491]
* ctnnd2b (133453007): catenin delta-2 [K23491]
* smad3b (133444189): mothers against decapentaplegic homolog 3 [K23605]
* smad3a (133459688): mothers against decapentaplegic homolog 3 [K23605]
* frzb (133445811): secreted frizzled-related protein 3 [K25481]
* ccdc88c (133462852): protein Daple [K25811]
* apcdd1l (133448363): protein APCDD1 [K25812]
* 133452451: protein APCDD1 [K25812]
